Glycolysis in Schizosaccharomyces pombe
Subsystem of Schizosaccharomyces_pombe (Yeast-Species-GEMs, models), a genome-scale metabolic model of Schizosaccharomyces pombe. It holds 65 reactions and 38 genes.

1. 3-methyl-2-oxobutanoate decarboxylase (r_0062), EC 4.1.1.-, 4.1.1.1, 4.1.1.43, 4.1.1.74
   3-methyl-2-oxobutanoate + H+ → CO2 + isobutyraldehyde  (cytoplasm)
   Genes: PDC1_SCHPO or PDC4_SCHPO

2. aldehyde dehydrogenase (isobutyl alcohol, NAD) (r_0182), EC 1.1.1.-, 1.1.1.1, 1.1.1.284
   H+ + isobutyraldehyde + NADH → isobutanol + NAD  (cytoplasm)
   Genes: FADH2_SCHPO or FADH1_SCHPO or ADH_SCHPO

3. 3-methyl-2-oxopentanoate decarboxylase (r_0064), EC 4.1.1.-, 4.1.1.1, 4.1.1.43, 4.1.1.74
   (S)-3-methyl-2-oxopentanoate + H+ → 2-methylbutanal + CO2  (cytoplasm)
   Genes: PDC1_SCHPO or PDC4_SCHPO

4. aldehyde dehydrogenase (2-methylbutanol, NAD) (r_0166), EC 1.1.1.-, 1.1.1.1, 1.1.1.284
   2-methylbutanal + H+ + NADH → 2-methylbutanol + NAD  (cytoplasm)
   Genes: FADH2_SCHPO or FADH1_SCHPO or ADH_SCHPO

5. 4-methyl-2-oxopentanoate decarboxylase (r_0072), EC 4.1.1.-
   4-methyl-2-oxopentanoate + H+ → 3-methylbutanal + CO2  (cytoplasm)
   Genes: PDC1_SCHPO or PDC4_SCHPO

6. aldehyde dehydrogenase (isoamyl alcohol, NAD) (r_0179), EC 1.1.1.-, 1.1.1.1, 1.1.1.284
   3-methylbutanal + H+ + NADH → isoamylol + NAD  (cytoplasm)
   Genes: FADH2_SCHPO or FADH1_SCHPO or ADH_SCHPO

7. acetyl-CoA synthetase nuclear (r_0114), EC 6.2.1.1
   acetate + ATP + CoA → acetyl-CoA + AMP + diphosphate  (nucleus)
   Genes: ACSA_SCHPO

8. mitochondrial alcohol dehydrogenase (r_0165), EC 1.1.1.1
   acetaldehyde + H+ + NADH → ethanol + NAD  (mitochondrion)
   Genes: ADH4_SCHPO or ADH_SCHPO

9. aldehyde dehydrogenase (2-methylbutanol, NAD) (r_0167), EC 1.1.1.1
   2-methylbutanal + H+ + NADH → 2-methylbutanol + NAD  (mitochondrion)
   Genes: ADH4_SCHPO or ADH_SCHPO

10. aldehyde dehydrogenase (2-phenylethanol, NAD) (r_0169), EC 1.1.1.-, 1.1.1.1, 1.1.1.284
   H+ + NADH + phenylacetaldehyde → 2-phenylethanol + NAD  (cytoplasm)
   Genes: FADH2_SCHPO or FADH1_SCHPO or ADH_SCHPO

11. aldehyde dehydrogenase (2-phenylethanol, NAD) (r_0170), EC 1.1.1.1
   H+ + NADH + phenylacetaldehyde → 2-phenylethanol + NAD  (mitochondrion)
   Genes: ADH4_SCHPO or ADH_SCHPO

12. aldehyde dehydrogenase (3-aminopropanal, NAD) (r_0172), EC 1.2.1.3
   3-aminopropanal + H2O + NAD → beta-alanine + 2 H+ + NADH  (cytoplasm)
   Genes: YLX7_SCHPO or BADH_SCHPO

13. aldehyde dehydrogenase (acetylaldehyde, NAD) (r_0174), EC 1.2.1.5
   acetaldehyde + H2O + NAD → acetate + 2 H+ + NADH  (mitochondrion)
   Genes: YF19_SCHPO

14. acetyl-CoA synthetase (r_0113), EC 6.2.1.1
   acetate + ATP + CoA → acetyl-CoA + AMP + diphosphate  (mitochondrion)
   Genes: ACSA_SCHPO

15. aldehyde dehydrogenase (acetylaldehyde, NADP) (r_0175), EC 1.2.1.5
   acetaldehyde + H2O + NADP(+) → acetate + 2 H+ + NADPH  (mitochondrion)
   Genes: YF19_SCHPO

16. aldehyde dehydrogenase (indole-3-acetaldehyde, NAD) (r_0176), EC 1.2.1.5
   H2O + indol-3-ylacetaldehyde + NAD → 2 H+ + indole-3-acetate + NADH  (mitochondrion)
   Genes: YF19_SCHPO

17. aldehyde dehydrogenase (indole-3-acetaldehyde, NADP) (r_0178), EC 1.2.1.5
   H2O + indol-3-ylacetaldehyde + NADP(+) → 2 H+ + indole-3-acetate + NADPH  (mitochondrion)
   Genes: YF19_SCHPO

18. aldehyde dehydrogenase (isoamyl alcohol, NAD) (r_0180), EC 1.1.1.1
   3-methylbutanal + H+ + NADH → isoamylol + NAD  (mitochondrion)
   Genes: ADH4_SCHPO or ADH_SCHPO

19. aldehyde dehydrogenase (isobutyl alcohol, NAD) (r_0183), EC 1.1.1.1
   H+ + isobutyraldehyde + NADH → isobutanol + NAD  (mitochondrion)
   Genes: ADH4_SCHPO or ADH_SCHPO

20. aldehyde dehydrogenase (phenylacetaldehyde, NAD) (r_0185), EC 1.2.1.3
   H2O + NAD + phenylacetaldehyde → 2 H+ + NADH + phenylacetic acid  (cytoplasm)
   Genes: YLX7_SCHPO

21. aldehyde dehydrogenase (tryptophol, NAD) (r_0187), EC 1.1.1.1
   H+ + indol-3-ylacetaldehyde + NADH → NAD + tryptophol  (mitochondrion)
   Genes: ADH4_SCHPO or ADH_SCHPO

22. Aminobutyraldehyde dehydrogenase (r_0201), EC 1.2.1.5
   4-aminobutanal + H2O + NAD → gamma-aminobutyrate + 2 H+ + NADH  (mitochondrion)
   Genes: YF19_SCHPO

23. D-fructose 1-phosphate D-glyceraldehyde-3-phosphate-lyase (r_0322), EC 4.1.2.13
   D-fructose 1-phosphate ⇌ D-glyceraldehyde + dihydroxyacetone phosphate  (cytoplasm)
   Genes: ALF_SCHPO

24. fructose-bisphosphate aldolase (r_0450), EC 4.1.2.13
   D-fructose 1,6-bisphosphate ⇌ dihydroxyacetone phosphate + glyceraldehyde 3-phosphate  (cytoplasm)
   Genes: ALF_SCHPO

25. sedoheptulose 1,7-bisphosphate D-glyceraldehyde-3-phosphate-lyase (r_0990), EC 4.1.2.13
   sedoheptulose 1,7-bisphosphate ⇌ D-erythrose 4-phosphate + dihydroxyacetone phosphate  (cytoplasm)
   Genes: ALF_SCHPO

26. triose-phosphate isomerase (r_1054), EC 5.3.1.1
   dihydroxyacetone phosphate ⇌ glyceraldehyde 3-phosphate  (cytoplasm)
   Genes: TPIS_SCHPO

27. glyceraldehyde-3-phosphate dehydrogenase (r_0486), EC 1.2.1.12
   glyceraldehyde 3-phosphate + NAD + phosphate ⇌ 1,3-bisphospho-D-glycerate + H+ + NADH  (cytoplasm)
   Genes: G3P1_SCHPO or G3P1_SCHPO

28. diphosphoglyceromutase (r_0356), EC 5.4.2.11
   1,3-bisphospho-D-glycerate ⇌ 2,3-bisphospho-D-glyceric acid + H+  (cytoplasm)
   Genes: PMGY_SCHPO

29. phosphoglycerate kinase (r_0892), EC 2.7.2.3
   1,3-bisphospho-D-glycerate + ADP ⇌ 3-phosphonato-D-glycerate(3-) + ATP  (cytoplasm)
   Genes: PGK_SCHPO

30. phosphoglycerate mutase (r_0893), EC 5.4.2.11
   3-phosphonato-D-glycerate(3-) ⇌ 2-phospho-D-glyceric acid  (cytoplasm)
   Genes: YFFL_SCHPO or PMGY_SCHPO

31. enolase (r_0366), EC 4.2.1.11
   2-phospho-D-glyceric acid ⇌ H2O + phosphoenolpyruvate  (cytoplasm)
   Genes: ENO12_SCHPO or ENO11_SCHPO

32. pyruvate kinase (r_0962), EC 2.7.1.40
   ADP + H+ + phosphoenolpyruvate → ATP + pyruvate  (cytoplasm)
   Genes: KPYK_SCHPO

33. pyruvate decarboxylase (r_0959), EC 4.1.1.-, 4.1.1.1, 4.1.1.43, 4.1.1.74
   H+ + pyruvate → acetaldehyde + CO2  (cytoplasm)
   Genes: PDC1_SCHPO or PDC4_SCHPO

34. acetaldehyde condensation (r_0095), EC 4.1.1.-, 4.1.1.1, 4.1.1.43, 4.1.1.74
   2 acetaldehyde → (R)-acetoin  (cytoplasm)
   Genes: PDC1_SCHPO or PDC4_SCHPO

35. aldehyde dehydrogenase (acetaldehyde, NADP) (r_0173), EC 1.2.1.4
   acetaldehyde + H2O + NADP(+) → acetate + 2 H+ + NADPH  (cytoplasm)
   Genes: YF19_SCHPO

36. acetyl-CoA synthetase (r_0112), EC 6.2.1.1
   acetate + ATP + CoA → acetyl-CoA + AMP + diphosphate  (cytoplasm)
   Genes: ACSA_SCHPO

37. pyruvate decarboxylase (acetoin-forming) (r_0960), EC 4.1.1.-, 4.1.1.1, 4.1.1.43, 4.1.1.74
   acetaldehyde + H+ + pyruvate → (R)-acetoin + CO2  (cytoplasm)
   Genes: PDC1_SCHPO or PDC4_SCHPO

38. alcohol dehydrogenase, (acetaldehyde to ethanol) (r_2115), EC 1.1.1.1
   acetaldehyde + H+ + NADH → ethanol + NAD  (cytoplasm)
   Genes: ADH_SCHPO

39. alcohol dehydrogenase (ethanol to acetaldehyde) (r_0163), EC 1.1.1.1
   ethanol + NAD → acetaldehyde + H+ + NADH  (cytoplasm)
   Genes: ADH_SCHPO

40. acetaldehyde dehydrogenase (r_2116), EC 1.2.1.3
   acetaldehyde + H2O + NAD → acetate + H+ + NADH  (cytoplasm)
   Genes: YLX7_SCHPO or YF19_SCHPO

41. formaldehyde dehydrogenase (r_0443), EC 1.1.1.-, 1.1.1.1, 1.1.1.284
   formaldehyde + glutathione + NAD → H+ + NADH + S-formylglutathione  (cytoplasm)
   Genes: FADH2_SCHPO or FADH1_SCHPO

42. glycine cleavage system (r_0501), EC 1.4.4.2, 1.8.1.4, 2.1.2.10
   L-glycine + NAD + THF → 5,10-methylenetetrahydrofolate + ammonium + CO2 + NADH  (mitochondrion)
   Genes: GCSH_SCHPO and GCST_SCHPO and DLDH_SCHPO and GCSP_SCHPO

43. hexokinase (D-fructose:ATP) (r_0533), EC 2.7.1.1
   ATP + D-fructose → ADP + D-fructose 6-phosphate + H+  (cytoplasm)
   Genes: HXK1_SCHPO

44. glucose-6-phosphate isomerase (r_0467), EC 5.3.1.9
   D-glucose 6-phosphate ⇌ D-fructose 6-phosphate  (cytoplasm)
   Genes: G6PI_SCHPO

45. phosphofructokinase (r_0886), EC 2.7.1.11
   ATP + D-fructose 6-phosphate → ADP + D-fructose 1,6-bisphosphate + H+  (cytoplasm)
   Genes: PFKA_SCHPO

46. fructose-bisphosphatase (r_0449), EC 3.1.3.11
   D-fructose 1,6-bisphosphate + H2O → D-fructose 6-phosphate + phosphate  (cytoplasm)
   Genes: F16P_SCHPO

47. hexokinase (D-glucose:ATP) (r_0534), EC 2.7.1.1, 2.7.1.2
   ATP + D-glucose → ADP + D-glucose 6-phosphate + H+  (cytoplasm)
   Genes: HXK2_SCHPO or HXK1_SCHPO

48. phosphoglucomutase (r_0888), EC 5.4.2.2
   D-glucose 6-phosphate ⇌ D-glucose 1-phosphate  (cytoplasm)
   Genes: PGM_SCHPO

49. hexokinase (D-mannose:ATP) (r_0535), EC 2.7.1.1
   ATP + D-mannose → ADP + D-mannose 6-phosphate + H+  (cytoplasm)
   Genes: HXK1_SCHPO

50. indole-3-pyruvate decarboxylase (r_0567), EC 4.1.1.-, 4.1.1.1, 4.1.1.43, 4.1.1.74
   H+ + indole-3-pyruvate → CO2 + indol-3-ylacetaldehyde  (cytoplasm)
   Genes: PDC1_SCHPO or PDC4_SCHPO

51. aldehyde dehydrogenase (indole-3-acetaldehyde, NADP) (r_0177), EC 1.2.1.4
   H2O + indol-3-ylacetaldehyde + NADP(+) → 2 H+ + indole-3-acetate + NADPH  (cytoplasm)
   Genes: YF19_SCHPO

52. aldehyde dehydrogenase (tryptophol, NAD) (r_0186), EC 1.1.1.-, 1.1.1.1, 1.1.1.284
   H+ + indol-3-ylacetaldehyde + NADH → NAD + tryptophol  (cytoplasm)
   Genes: FADH2_SCHPO or FADH1_SCHPO or ADH_SCHPO

53. phosphofructokinase (s7p) (r_0887), EC 2.7.1.11
   ATP + sedoheptulose 7-phosphate → ADP + H+ + sedoheptulose 1,7-bisphosphate  (cytoplasm)
   Genes: PFKA_SCHPO

54. phosphopentomutase (r_0907), EC 5.4.2.2, 5.4.2.7
   alpha-D-ribose 1-phosphate(2-) ⇌ ribose-5-phosphate  (cytoplasm)
   Genes: PGM_SCHPO or PGM3_SCHPO

55. pyruvate dehydrogenase (r_0961), EC 1.2.4.1, 1.8.1.4, 2.3.1.12
   CoA + NAD + pyruvate → acetyl-CoA + CO2 + NADH  (mitochondrion)
   Genes: ODPB_SCHPO and ODPA_SCHPO and DLDH_SCHPO and ODPX_SCHPO and ODP2_SCHPO

56. tetrahydrofolate aminomethyltransferase (r_1030), EC 1.4.4.2, 1.8.1.4, 2.1.2.10
   5,10-methenyl-THF + H2O → 5-formyltetrahydrofolic acid + H+  (mitochondrion)
   Genes: GCSH_SCHPO and GCST_SCHPO and DLDH_SCHPO and GCSP_SCHPO

57. UDPglucose 4-epimerase (r_1070), EC 5.1.3.2, 5.1.3.3
   UDP-D-glucose ⇌ UDP-D-galactose  (cytoplasm)
   Genes: UGE1_SCHPO or GAL10_SCHPO

58. glycine-cleavage complex (lipoamide) (r_0504), EC 1.4.4.2, 1.8.1.4, 2.1.2.10
   H+ + L-glycine + lipoamide → CO2 + S(8)-aminomethyldihydrolipoamide  (mitochondrion)
   Genes: GCSH_SCHPO and GCST_SCHPO and DLDH_SCHPO and GCSP_SCHPO

59. glycine-cleavage system (lipoamide) (r_0509), EC 1.4.4.2, 1.8.1.4, 2.1.2.10
   S(8)-aminomethyldihydrolipoamide + THF → 5,10-methylenetetrahydrofolate + ammonium + dihydrolipoamide  (mitochondrion)
   Genes: GCSH_SCHPO and GCST_SCHPO and DLDH_SCHPO and GCSP_SCHPO

60. glycine-cleavage complex (lipoamide) (r_0505), EC 1.2.4.2, 1.4.4.2, 1.8.1.4, 2.1.2.10, 2.3.1.61
   dihydrolipoamide + NAD → H+ + lipoamide + NADH  (mitochondrion)
   Genes: (GCSH_SCHPO and GCST_SCHPO and DLDH_SCHPO and GCSP_SCHPO) or (ODO2_SCHPO and DLDH_SCHPO and ODO1_SCHPO)

61. oxoglutarate dehydrogenase (lipoamide) (r_0832), EC 1.2.4.2, 1.8.1.4, 2.3.1.61
   2-oxoglutarate + H+ + lipoamide → CO2 + S(8)-succinyldihydrolipoamide  (mitochondrion)
   Genes: ODO2_SCHPO and DLDH_SCHPO and ODO1_SCHPO

62. oxoglutarate dehydrogenase (dihydrolipoamide S-succinyltransferase) (r_0831), EC 1.2.4.2, 1.8.1.4, 2.3.1.61
   CoA + S(8)-succinyldihydrolipoamide → dihydrolipoamide + succinyl-CoA  (mitochondrion)
   Genes: ODO2_SCHPO and DLDH_SCHPO and ODO1_SCHPO

63. glycine-cleavage complex (lipoylprotein) (r_0506), EC 1.4.4.2, 1.8.1.4, 2.1.2.10
   H+ + L-glycine + lipoylprotein → CO2 + S(8)-aminomethyldihydrolipoylprotein  (mitochondrion)
   Genes: GCSH_SCHPO and GCST_SCHPO and DLDH_SCHPO and GCSP_SCHPO

64. glycine-cleavage complex (lipoylprotein) (r_0507), EC 1.4.4.2, 1.8.1.4, 2.1.2.10
   S(8)-aminomethyldihydrolipoylprotein + THF → 5,10-methylenetetrahydrofolate + ammonium + dihydrolipoylprotein  (mitochondrion)
   Genes: GCSH_SCHPO and GCST_SCHPO and DLDH_SCHPO and GCSP_SCHPO

65. glycine-cleavage complex (lipoylprotein) (r_0508), EC 1.4.4.2, 1.8.1.4, 2.1.2.10
   dihydrolipoylprotein + NAD → H+ + lipoylprotein + NADH  (mitochondrion)
   Genes: GCSH_SCHPO and GCST_SCHPO and DLDH_SCHPO and GCSP_SCHPO

Genes: PDC1_SCHPO, PDC4_SCHPO, ACSA_SCHPO, ADH_SCHPO, ADH4_SCHPO, FADH2_SCHPO, FADH1_SCHPO, YLX7_SCHPO, BADH_SCHPO, YF19_SCHPO, ALF_SCHPO, PMGY_SCHPO, ENO12_SCHPO, ENO11_SCHPO, F16P_SCHPO, G6PI_SCHPO, G3P1_SCHPO, GCSH_SCHPO, GCST_SCHPO, DLDH_SCHPO, GCSP_SCHPO, ODO2_SCHPO, ODO1_SCHPO, HXK1_SCHPO, HXK2_SCHPO, PFKA_SCHPO, PGM_SCHPO, PGK_SCHPO, YFFL_SCHPO, PGM3_SCHPO, ODPB_SCHPO, ODPA_SCHPO, ODPX_SCHPO, ODP2_SCHPO, KPYK_SCHPO, TPIS_SCHPO, UGE1_SCHPO, GAL10_SCHPO